One subsystem of EMBL GEMs Verminephrobacter aporrectodeae subsp tuberculatae At4, a genome-scale metabolic model of Verminephrobacter aporrectodeae subsp tuberculatae At4: 8 reactions and 6 genes.
The model file names no subsystems; reactions are grouped by the subsystem or pathway that their identifiers have in BiGG, VMH, KEGG or MetaCyc, so a group may be only a fragment of its pathway.

reaction | equation | compartment | EC | gene rule | PMID
Aldehyde dehydrogenase  propanal  NAD | H2O + NAD+ + Propanal -> 2 H+ + NADH + Propionate (n-C3:0) | cytosol | - | WP_029554428.1 | -
Aldehyde dehydrogenase  aminoacetaldehyde  NAD | H2O + NAD+ + Aminoacetaldehyde -> Glycine + H+ + NADH | cytosol | - | WP_029554428.1 | -
FORAMD | H2O + Formamide -> Formate + Ammonium | cytosol | 3.5.1.49 | WP_010099923.1 | -
Galactarate dehydratase | D Galactarate -> H2O + 5 Dehydro 4 deoxy D glucarate | cytosol | 4.2.1.42 | WP_010106828.1 | -
5 dehydro 4 deoxyglucarate aldolase | 5 Dehydro 4 deoxy D glucarate -> Pyruvate + 2 Hydroxy 3 oxopropanoate | cytosol | 4.1.2.20 | - | -
2 hydroxy 3 oxopropionate reductase  NAD | (R)-Glycerate + NAD+ <-> H+ + NADH + 2 Hydroxy 3 oxopropanoate | cytosol | 1.1.1, 1.1.1.60 | WP_010107987.1 | -
Glucarate dehydratase | D-Glucarate -> H2O + 5 Dehydro 4 deoxy D glucarate | cytosol | 4.2.1.40 | WP_081479919.1 | -
Alpha N arabinofuranosidase | 3 H2O + Alpha L Arabinan -> 3 L-Arabinose | extracellular space | - | WP_010101235.1 | -

Genes: WP_029554428.1, WP_010099923.1, WP_010106828.1, WP_081479919.1, WP_010107987.1, WP_010101235.1

Subsystem: Carbohydrates and related molecules